One subsystem of AGORA2 Rubrobacter xylanophilus DSM 9941, a genome-scale metabolic model of Rubrobacter xylanophilus DSM 9941, version 2.01: 4 reactions and 4 genes.

1. altronate hydrolase, EC 4.2.1.7
   D-Altronate => 2-Dehydro-3-deoxy-D-gluconate + Water  (cytosol)
   Genes: RXYL_RS12920

2. 2-dehydro-3-deoxygluconokinase, EC 2.7.1.178, 2.7.1.45
   2-Dehydro-3-deoxy-D-gluconate + ATP => 2-Dehydro-3-deoxy-D-gluconate 6-phosphate + ADP + proton  (cytosol)
   Genes: RXYL_RS00400

3. Rhamnulokinase, EC 2.7.1.5
   ATP + L-xylulose <=> ADP + proton + L-Xylulose 1-phosphate  (cytosol)
   Genes: RXYL_RS08580

4. xylose isomerase, EC 5.3.1.5
   aldehydo-D-xylose <=> D-xylulose  (cytosol)
   Genes: RXYL_RS02025

Genes: RXYL_RS12920, RXYL_RS00400, RXYL_RS08580, RXYL_RS02025

Subsystem: Pentose and glucuronate interconversions